Pathway: Novobiocin biosynthesis - Bifidobacterium asteroides
KEGG pathway bast00401
Organism: Bifidobacterium asteroides (Prokaryotes > Bacteria > Actinomycetota > Bifidobacterium)
Derived from the reference map by orthology, which does not show that the pathway is active here.
Class: Metabolism > Biosynthesis of other secondary metabolites

[Reactions]
  L-Tyrosine <=> 3-(4-Hydroxyphenyl)pyruvate. L-Tyrosine + 2-Oxoglutarate <=> 3-(4-Hydroxyphenyl)pyruvate + L-Glutamate (R00734, EC 2.6.1.1, 2.6.1.9). Catalysed by aspartate aminotransferase: BAST_1449; histidinol-phosphate aminotransferase: BAST_0513, BAST_1387.
  Prephenate => 3-(4-Hydroxyphenyl)pyruvate. Prephenate + NAD+ <=> 3-(4-Hydroxyphenyl)pyruvate + CO2 + NADH + H+ (R01728, EC 1.3.1.12). Catalysed by prephenate dehydrogenase: BAST_0600.
